D-ribose degradation in Frisingicoccus caecimuris

Class: Carbohydrate metabolism. Proteins placed by automatic annotation (unreviewed entries).

Sub-pathway: D-ribose 5-phosphate from beta-D-ribopyranose
Step 2 of 2: ribokinase (EC 2.7.1.15). Genes: rbsK (EV212_1041, A0A4R2LXB7)
  D-ribose + ATP = D-ribose 5-phosphate + ADP + H(+) [RHEA:13697]
